DUMP biosynthesis in Porphyromonas endodontalis ATCC 35406

Class: Pyrimidine metabolism. Proteins placed by automatic annotation (unreviewed entries).

Sub-pathway: dUMP from dCTP (dUTP route)
Step 2 of 2: dUTP diphosphatase (EC 3.6.1.23). Genes: dut (POREN0001_1073, C3J9D0)
  dUTP + H2O = dUMP + diphosphate + H(+) [RHEA:10248]
